Pectin degradation in Streptomyces longwoodensis

Class: Glycan metabolism. Proteins placed by automatic annotation (unreviewed entries).

Sub-pathway: 2-dehydro-3-deoxy-D-gluconate from pectin
Step 1 of 5: pectinesterase (EC 3.1.1.11). Genes: AQJ30_11980 (A0A117QNZ4)
  [(1->4)-alpha-D-galacturonosyl methyl ester](n) + n H2O = [(1->4)-alpha-D-galacturonosyl](n) + n methanol + n H(+) [RHEA:22380]
